A KEGG organism pathway
Organism: Leptospira biflexa serovar Patoc Patoc 1 (Paris) (Prokaryotes > Bacteria > Spirochaetota > Leptospira)
Projected from a reference pathway through KEGG orthologs, so not all of it need apply to this organism.

[Reaction sequence 1]
1. Pyruvate => (R)-2-Methylmalate. Acetyl-CoA + Pyruvate + H2O <=> (R)-2-Methylmalate + CoA (R07399, EC 2.3.3.21). Catalysed by (R)-citramalate synthase: leuA1 (LEPBI_I1291).
2. (R)-2-Methylmalate <=> 2-Methylmaleate. (R)-2-Methylmalate <=> 2-Methylmaleate + H2O (R03896, EC 4.2.1.35). Catalysed by 3-isopropylmalate/(R)-2-methylmalate dehydratase large subunit: leuC1 (LEPBI_I1229), leuC2 (LEPBI_I1625); 3-isopropylmalate/(R)-2-methylmalate dehydratase small subunit: leuD1 (LEPBI_I1230), leuD2 (LEPBI_I1626).
3. 2-Methylmaleate <=> D-erythro-3-Methylmalate. 2-Methylmaleate + H2O <=> D-erythro-3-Methylmalate (R03898, EC 4.2.1.35). Catalysed by 3-isopropylmalate/(R)-2-methylmalate dehydratase large subunit: leuC1, leuC2; 3-isopropylmalate/(R)-2-methylmalate dehydratase small subunit: leuD1, leuD2.
4. D-erythro-3-Methylmalate <=> 2-Oxobutanoate. 2-Oxobutanoate + CO2 + NADH + H+ <=> D-erythro-3-Methylmalate + NAD+ (R00994, EC 1.1.1.85). Catalysed by 3-isopropylmalate dehydrogenase: leuB (LEPBI_I2317).

[Further reactions]
  Pyruvate => (S)-2-Acetolactate. (S)-2-Acetolactate + CO2 <=> 2 Pyruvate (R00226, EC 2.2.1.6). Catalysed by acetolactate synthase I/II/III large subunit: ilvI (LEPBI_I0605), ilvB1 (LEPBI_I0792), ilvB2 (LEPBI_I2362); acetolactate synthase I/III small subunit: ilvH (LEPBI_I2361).
  L-erythro-3-Methylmalyl-CoA <=> 2-Methylfumaryl-CoA. L-erythro-3-Methylmalyl-CoA <=> 2-Methylfumaryl-CoA + H2O (R05076, EC 4.2.1.148). Catalysed by 2-methylfumaryl-CoA hydratase: LEPBI_I0786.
  Itaconate <=> Itaconyl-CoA. ATP + Itaconate + CoA <=> ADP + Orthophosphate + Itaconyl-CoA (R02404, EC 6.2.1.5). Catalysed by succinyl-CoA synthetase alpha subunit: sucD (LEPBI_I2057); succinyl-CoA synthetase beta subunit: sucC (LEPBI_I2056).

Name of this pathway: C5-Branched dibasic acid metabolism - Leptospira biflexa serovar Patoc Patoc 1 (Paris)
KEGG pathway lbi00660
Class: Metabolism > Carbohydrate metabolism

[Modules complete in this genome]
  Isoleucine biosynthesis, pyruvate => 2-oxobutanoate (M00535)
